One subsystem of 1776385.3 (emmamglass/ProbioticsAndWomensHealth), a genome-scale metabolic model of Clostridium massiliodielmoense: 10 reactions and 13 genes.
The model file names no subsystems; reactions are grouped by the subsystem or pathway that their identifiers have in BiGG, VMH, KEGG or MetaCyc, so a group may be only a fragment of its pathway.
The model names genes by KEGG entries, such as cno:NT01CX_0713. These are probably homologs, not this organism's own genes.

- D-Ribulose5-phosphate → 3-4-dihydroxy-2-butanone4-phosphate + Formate + H+ in the cytosol. 3,4-Dihydroxy-2-butanone 4-phosphate synthase (EC 4.1.99.12), encoded by cno:NT01CX_0713.
- 4--1-D-Ribitylamino-5-aminouracil + 3-4-dihydroxy-2-butanone4-phosphate → 2 H2O + Phosphate + H+ + 6-7-Dimethyl-8--1-D-ribityllumazine in the cytosol. 5-amino-6-(D-ribitylamino)uracil butanedionetransferase (EC 2.5.1.78), encoded by cno:NT01CX_0712.
- 2 6-7-Dimethyl-8--1-D-ribityllumazine + H+ → Riboflavin + 4--1-D-Ribitylamino-5-aminouracil in the cytosol. 6,7-Dimethyl-8-(1-D-ribityl)lumazine:6,7-dimethyl-8-(1-D-ribityl) (EC 2.5.1.9), encoded by cno:NT01CX_0714.
- Riboflavin + ATP ⇌ ADP + FMN in the cytosol. ATP:riboflavin 5'-phosphotransferase (EC 2.7.1.26), encoded by sbr:SY1_23010 or cno:NT01CX_2132.
- ATP + FMN → PPi + FAD in the cytosol. ATP:FMN adenylyltransferase (EC 2.7.7.2), encoded by sbr:SY1_23010 or mig:Metig_0700 or cno:NT01CX_2132.
- H2O + FMN → Phosphate + H+ + Riboflavin in the cytosol. Fmn Hydrolase (EC 3.1.3.-, 3.1.3.102, 3.1.3.2), encoded by jda:BW727_101318 or erm:EYR00_04730.
- 3 H2O + GTP → 2,5-Diamino-6-(5'-phosphoribosylamino)-4-pyrimidineone + PPi + Formate + 3 H+ in the cytosol. GTP 7,8-8,9-dihydrolase (diphosphate-forming) (EC 3.5.4.25), encoded by cno:NT01CX_0713.
- H2O + H+ + 2,5-Diamino-6-(5'-phosphoribosylamino)-4-pyrimidineone → 5-Amino-6--5-phosphoribosylaminouracil + NH3 in the cytosol. 2,5-Diamino-6-hydroxy-4-(5-phosphoribosylamino)-pyrimidine 2-aminohydrolase (EC 3.5.4.26), encoded by cno:NT01CX_0715.
- NADP + 5-Amino-6--5-phosphoribitylaminouracil ⇌ NADPH + H+ + 5-Amino-6--5-phosphoribosylaminouracil in the cytosol. 5-Amino-6-(5-Phosphoribitylamino)Uracil:Nadp+ 1'-Oxidoreductase (EC 1.1.1.193), encoded by cno:NT01CX_0715.
- 5-Amino-6--5-phosphoribitylaminouracil + H2O → 4--1-D-Ribitylamino-5-aminouracil + Phosphate in the cytosol. 5-amino-6-(5-phosphoribitylamino)uracil phosphatase (EC 3.1.3.-, 3.1.3.104), encoded by pchi:PC41400_25605 or hmn:HM131_02740 or plv:ERIC2_c29870 or jda:BW727_101318 or erm:EYR00_04730 or vhl:BME96_13595.

Subsystem: Riboflavin metabolism